# Chloroalkane and chloroalkene degradation - Staphylococcus delphini
KEGG pathway sdp00625
Organism: Staphylococcus delphini (Prokaryotes > Bacteria > Bacilli > Staphylococcus)
Genes are placed on KEGG's reference pathway by orthology. The organism may not use every step.
Class: Metabolism > Xenobiotics biodegradation and metabolism

Reactions:
  Chloroacetaldehyde => Chloroacetic acid. Chloroacetaldehyde + NAD+ + H2O <=> Chloroacetic acid + NADH + H+ (R05286, EC 1.2.1.3). Catalysed by aldehyde dehydrogenase (NAD+): aldA1 (NCTC12225_00457), NCTC12225_00773.
  trans-3-Chloroallyl aldehyde => trans-3-Chloroacrylic acid. trans-3-Chloroallyl aldehyde + H2O <=> trans-3-Chloroacrylic acid + 2 H+ (R05237, EC 1.2.1.3). Catalysed by aldehyde dehydrogenase (NAD+): aldA1, NCTC12225_00773.
  cis-3-Chloroallyl aldehyde => cis-3-Chloroacrylic acid. cis-3-Chloroallyl aldehyde + H2O <=> cis-3-Chloroacrylic acid + 2 H+ (R05238, EC 1.2.1.3). Catalysed by aldehyde dehydrogenase (NAD+): aldA1, NCTC12225_00773.
